Galactose metabolism in Bacillus nakamurai

Class: Carbohydrate metabolism. Proteins placed by automatic annotation (unreviewed entries).

Member: UDP-glucose--hexose-1-phosphate uridylyltransferase (EC 2.7.7.12). Genes: galT (AXI58_04730, A0A150F449)
  alpha-D-galactose 1-phosphate + UDP-alpha-D-glucose = alpha-D-glucose 1-phosphate + UDP-alpha-D-galactose [RHEA:13989]
Member: UDP-glucose 4-epimerase (EC 5.1.3.2). Genes: AXI58_05035 (A0A150F3Z5)
  UDP-alpha-D-glucose = UDP-alpha-D-galactose [RHEA:22168]
